Fluorobenzoate degradation - Streptomyces roseirectus
KEGG pathway sroi00364
Organism: Streptomyces roseirectus (Prokaryotes > Bacteria > Actinomycetota > Streptomyces)
The steps and any description are KEGG's general ones. This genome's genes are matched to them by orthology.
Class: Metabolism > Xenobiotics biodegradation and metabolism

## Reactions
* 2-Bromomaleylacetate => 2-Maleylacetate. 2-Bromomaleylacetate + NADH + H+ <=> 2-Maleylacetate + NAD+ + Bromide (R07781, EC 1.3.1.32). Catalysed by maleylacetate reductase: IAG44_37680.
* 5-Fluoromuconolactone => 2-Maleylacetate. 5-Fluoromuconolactone + H2O <=> 2-Maleylacetate + Hydrofluoric acid (R08120, EC 3.1.1.45). Catalysed by carboxymethylenebutenolidase: IAG44_02345.
* 4-Fluoromuconolactone => 2-Maleylacetate. 4-Fluoromuconolactone + H2O <=> 2-Maleylacetate + Hydrofluoric acid (R08121, EC 3.1.1.45). Catalysed by carboxymethylenebutenolidase: IAG44_02345.
